Organism: Hydrogenophaga aromaticivorans. Proteins placed by automatic annotation (unreviewed entries).

Sub-pathway: pyridoxine 5'-phosphate from D-erythrose 4-phosphate
Step 3 of 5: phosphoserine transaminase (EC 2.6.1.52). Genes: serC (F3K02_25070, A0A7Y8H0Z4)
  4-(phosphooxy)-L-threonine + 2-oxoglutarate = (R)-3-hydroxy-2-oxo-4-phosphooxybutanoate + L-glutamate [RHEA:16573]
  O-phospho-L-serine + 2-oxoglutarate = 3-phosphooxypyruvate + L-glutamate [RHEA:14329]
Step 5 of 5: pyridoxine 5'-phosphate synthase (EC 2.6.99.2). Genes: pdxJ (F3K02_10675, A0A7Y8GVP5)
  3-amino-2-oxopropyl phosphate + 1-deoxy-D-xylulose 5-phosphate = pyridoxine 5'-phosphate + phosphate + 2 H2O + H(+) [RHEA:15265]

Pathway: pyridoxine 5'-phosphate biosynthesis (cofactor biosynthesis) in Hydrogenophaga aromaticivorans.
